Organism: Arabidopsis thaliana
Source: MapMan bin assignment (Mercator4 X4, Ensembl Plants 39)

Genes assigned to this bin (2):
- AT5G25230 (Ribosomal protein S5/Elongation factor G/III/V family protein)
- MEE5 (Ribosomal protein S5/Elongation factor G/III/V family protein)

MapMan bin: RNA processing > RNA splicing > U2-type-intron-specific major spliceosome > U5 small nuclear ribonucleoprotein particle (snRNP) > SNU114/U5-116kDa snRNP component
Identifier: 16.4.1.4.2
Parent bin: RNA processing > RNA splicing > U2-type-intron-specific major spliceosome > U5 small nuclear ribonucleoprotein particle (snRNP)
